Redox homeostasis > controlled reactive oxygen generation
Cucumis sativus L., MapMan bin assignment (PLAZA 5.0)

Identifier: 10.1
Parent bin: Redox homeostasis
Child terms with annotated genes: Redox homeostasis > controlled reactive oxygen generation > NADPH-oxidase (Rboh) (9); Redox homeostasis > controlled reactive oxygen generation > xanthine dehydrogenase (1)

Redox homeostasis > controlled reactive oxygen generation > NADPH-oxidase (Rboh) (9):
- CsaV3_1G002910
- CsaV3_1G033750
- CsaV3_1G038860
- CsaV3_3G043480
- CsaV3_4G006160
- CsaV3_5G002350
- CsaV3_5G027600
- CsaV3_6G021970
- CsaV3_6G021980

Redox homeostasis > controlled reactive oxygen generation > xanthine dehydrogenase (1):
CsaV3_1G042760
